Transport, extracellular in Pseudomonas nicosulfuronedens
Subsystem of Pseudomonas nicosulfuronedens S14 (Dengtongchu/Genome-metabolic-model), a genome-scale metabolic model of Pseudomonas nicosulfuronedens. It holds 30 reactions and 15 genes.
The model file names no subsystems; reactions are grouped by the subsystem or pathway that their identifiers have in BiGG, VMH, KEGG or MetaCyc, so a group may be only a fragment of its pathway.

reaction | equation | compartment | EC | gene rule | PMID
ACACt2: Acetoacetate transport via proton symport | Acetoacetate [extracellular space] + H+ [extracellular space] → Acetoacetate [cytosol] + H+ [cytosol] | several | - | NODE_6_length_421835_cov_42_250197_203 | -
ACALDt: Acetaldehyde reversible transport | Acetaldehyde [extracellular space] ⇌ Acetaldehyde [cytosol] | several | - | none (spontaneous) | -
ACMANApts: N-acetyl-D-mannosamine transport via PTS | N-Acetyl-D-mannosamine [extracellular space] + Phosphoenolpyruvate [cytosol] → N-Acetyl-D-mannosamine 6-phosphate [cytosol] + Pyruvate [cytosol] | several | - | NODE_1_length_875225_cov_42_562440_119 and NODE_3_length_709285_cov_42_703173_166 | -
ACt2r: Acetate reversible transport via proton symport | Acetate [extracellular space] + H+ [extracellular space] → Acetate [cytosol] + H+ [cytosol] | several | - | NODE_6_length_421835_cov_42_250197_203 | -
AKGt2r: 2 oxoglutarate reversible transport via symport | 2-Oxoglutarate [extracellular space] + H+ [extracellular space] → 2-Oxoglutarate [cytosol] + H+ [cytosol] | several | - | NODE_5_length_437881_cov_41_577754_335 | -
ARGt5r: ARGtiDF | L-Arginine [extracellular space] ⇌ L-Arginine [cytosol] | several | - | NODE_2_length_738414_cov_42_341736_633 | -
DADNt2: Deoxyadenosine transport in via proton symport | Deoxyadenosine [extracellular space] + H+ [extracellular space] → Deoxyadenosine [cytosol] + H+ [cytosol] | several | - | NODE_2_length_738414_cov_42_341736_636 | -
D_LACt2: D lactate transport via proton symport | H+ [extracellular space] + D-Lactate [extracellular space] → H+ [cytosol] + D-Lactate [cytosol] | several | - | NODE_6_length_421835_cov_42_250197_203 | -
ETHAt: Ethanolamine transport via diffusion  extracellular | Ethanolamine [extracellular space] ⇌ Ethanolamine [cytosol] | several | - | NODE_4_length_586607_cov_42_502454_58 | -
FE2t: Iron  II  transport | Fe2+ [extracellular space] → Fe2+ [cytosol] | several | - | NODE_14_length_110443_cov_41_933700_107 or NODE_5_length_437881_cov_41_577754_10 or NODE_7_length_319755_cov_42_282197_253 | -
GLCt2: D-glucose transport in via proton symport | D-Glucose [extracellular space] + H+ [extracellular space] → D-Glucose [cytosol] + H+ [cytosol] | several | - | NODE_4_length_586607_cov_42_502454_336 | -
GSNt2: Guanosine transport in via proton symport | Guanosine [extracellular space] + H+ [extracellular space] → Guanosine [cytosol] + H+ [cytosol] | several | - | NODE_2_length_738414_cov_42_341736_636 | -
GUAt: Guanine transport | Guanine [extracellular space] ⇌ Guanine [cytosol] | several | - | NODE_4_length_586607_cov_42_502454_338 | -
H2Ot: H2O transport via diffusion | H2O [extracellular space] ⇌ H2O [cytosol] | several | - | none (spontaneous) | -
Kt2r: Potassium reversible transport  via proton symport | H+ [extracellular space] + Potassium [extracellular space] → H+ [cytosol] + Potassium [cytosol] | several | - | NODE_2_length_738414_cov_42_341736_384 | -
LCTSt: Lactose transport via proton symport | H+ [extracellular space] + Lactose [extracellular space] → H+ [cytosol] + Lactose [cytosol] | several | - | - | -
LYSt5r: LYStiDF | L-Lysine [extracellular space] ⇌ L-Lysine [cytosol] | several | - | NODE_2_length_738414_cov_42_341736_633 | -
L_LACt2r: L lactate reversible transport via proton symport | H+ [extracellular space] + L-Lactate [extracellular space] → H+ [cytosol] + L-Lactate [cytosol] | several | - | NODE_6_length_421835_cov_42_250197_203 | -
PROt2r: L proline reversible transport via proton symport | H+ [extracellular space] + L-Proline [extracellular space] → H+ [cytosol] + L-Proline [cytosol] | several | - | NODE_6_length_421835_cov_42_250197_316 | -
PYRt2: Pyruvate transport in via proton symport | H+ [extracellular space] + Pyruvate [extracellular space] → H+ [cytosol] + Pyruvate [cytosol] | several | - | NODE_6_length_421835_cov_42_250197_203 | -
SPMDt3i: Spermidine transport in via proton antiport | H+ [extracellular space] + Spermidine [cytosol] → H+ [cytosol] + Spermidine [extracellular space] | several | - | NODE_9_length_189331_cov_42_463098_48 | -
THYMt: Thymine reversible transport via facilated diffusion | Thymine [extracellular space] ⇌ Thymine [cytosol] | several | - | NODE_4_length_586607_cov_42_502454_338 | -
URAt: Uracil transport via facilated diffusion | Uracil [extracellular space] ⇌ Uracil [cytosol] | several | - | NODE_4_length_586607_cov_42_502454_338 | -
XTSNt2: Xanthosine transport in via proton symport | H+ [extracellular space] + Xanthosine [extracellular space] → H+ [cytosol] + Xanthosine [cytosol] | several | - | NODE_2_length_738414_cov_42_341736_636 | -
ORNt: Ornithine transport via diffusion | Ornithine [extracellular space] ⇌ Ornithine [cytosol] | several | - | NODE_2_length_738414_cov_42_341736_633 | -
PTRCORNt7: Putrescine/ornithine antiporter | Ornithine [cytosol] + Putrescine [extracellular space] ⇌ Ornithine [extracellular space] + Putrescine [cytosol] | several | - | NODE_2_length_738414_cov_42_341736_633 | -
Boundary reactions, extracellular space, both ways: Nitric oxide; Protoheme; L-Homoserine.
Boundary reactions, cytosol, both ways: Phenylacetaldehyde.

Genes: NODE_6_length_421835_cov_42_250197_203, NODE_1_length_875225_cov_42_562440_119, NODE_3_length_709285_cov_42_703173_166, NODE_5_length_437881_cov_41_577754_335, NODE_2_length_738414_cov_42_341736_633, NODE_2_length_738414_cov_42_341736_636, NODE_4_length_586607_cov_42_502454_58, NODE_14_length_110443_cov_41_933700_107, NODE_5_length_437881_cov_41_577754_10, NODE_7_length_319755_cov_42_282197_253, NODE_4_length_586607_cov_42_502454_336, NODE_4_length_586607_cov_42_502454_338, NODE_2_length_738414_cov_42_341736_384, NODE_6_length_421835_cov_42_250197_316, NODE_9_length_189331_cov_42_463098_48